Organism: Dendrothele bispora CBS 962.96. Proteins placed by automatic annotation (unreviewed entries).

Other members. Genes: K435DRAFT_779033 (A0A4S8M015), K435DRAFT_779034 (A0A4S8M016)

Pathway: S-adenosylmethioninamine biosynthesis (amine and polyamine biosynthesis) in Dendrothele bispora CBS 962.96.
